Organism: Brassica rapa
Source: PlantRegMap (part 2 of 5)

Genes with the motif in their promoter, continued:
LOC103834540, LOC103860056, LOC103843621, LOC103829582, LOC103827619, LOC103827976, LOC103838263, LOC103829313, LOC103850238, LOC103839434, LOC103856908, LOC103861139, LOC103873247, LOC103846638, LOC103828012, LOC103842653, LOC103829495, LOC103869938, LOC103854672, LOC103830481, LOC103872586, LOC103874099, LOC103859308, LOC103850189, LOC103865936,
LOC103856090, LOC103870162, LOC103864770, LOC103838256, LOC103829606, LOC103868306, LOC103836276, LOC103875279, LOC103841982, LOC103841248, LOC103874695, LOC103855418, LOC103867245, LOC103853083, LOC103870437, LOC103871361, LOC103870697, LOC103828635, LOC103858645, LOC103867134, LOC103860280, LOC103834835, LOC103847677, LOC103837715, LOC103854176,
LOC103831546, LOC103863650, LOC103864319, LOC103871216, LOC103843774, LOC103873723, LOC103838572, LOC103839887, LOC103862765, LOC103863095, LOC103836313, LOC103868293, LOC103832244, LOC103858831, LOC103848771, LOC103867108, LOC103847181, LOC103842124, LOC103874314, LOC103837976, LOC103846421, LOC103830536, LOC103867270, LOC103859576, LOC103872715,
LOC103844624, LOC103852434, LOC103849656, LOC103849453, LOC103869698, LOC103867677, LOC103841380, LOC103852023, LOC103865252, LOC103862347, LOC103847940, LOC103827621, LOC103860312, LOC103852218, LOC103873734, LOC103862472, LOC103873979, LOC103836939, LOC103839018, LOC103871679, LOC103867457, LOC103857501, LOC103829746, LOC103860681, LOC103834390,
LOC103866064, LOC103842656, LOC103857398, LOC103838613, LOC103841073, LOC103848211, LOC103863480, LOC103832903, LOC103851968, LOC103844533, LOC103829929, LOC103831329, LOC103863215, LOC103838692, LOC103864151, LOC103866974, LOC103838896, LOC103838062, LOC103837119, LOC103832367, LOC103856804, LOC103868146, LOC103851711, LOC103827975, LOC103854710,
LOC103854481, LOC103830382, LOC103839101, LOC103834219, LOC103845239, LOC103844257, LOC103852662, LOC103828152, LOC103829033, LOC103848630, LOC103831277, LOC103851648, LOC103870293, LOC103845089, LOC103851167, LOC103852040, LOC103836007, LOC103872366, LOC103862792, LOC103846740, LOC103865415, LOC103852385, LOC103831081, LOC103853227, LOC103844226,
LOC103830545, LOC103832569, LOC103856410, LOC103847015, LOC103838254, LOC103828596, LOC103859017, LOC103834554, LOC103837531, LOC103865845, LOC103851284, LOC103863175, LOC103841510, LOC103830576, LOC103865290, LOC103852024, LOC103859061, LOC103861094, LOC103831771, LOC103862487, LOC103836076, LOC103859122, LOC103860604, LOC103827627, LOC103854178,
LOC103865455, LOC103837888, LOC103844083, LOC103874912, LOC103832331, LOC103860772, LOC103832872, LOC103861607, LOC103831939, LOC103868239, LOC103869833, LOC103854028, LOC103870427, LOC103858427, LOC103854797, LOC103838034, LOC103842039, LOC103847664, LOC103829116, LOC103839562, LOC103860467, LOC103865916, LOC103862723, LOC103829469, LOC103843439,
LOC103847507, LOC103830931, LOC103868435, LOC103835087, LOC103841515, LOC103829216, LOC103852985, LOC103848269, LOC103864060, LOC103862797, LOC103865450, LOC103855249, LOC103868789, LOC103832966, LOC103855810, LOC103849342, LOC103837384, LOC103829812, LOC103873041, LOC103837301, LOC103831069, LOC103870816, LOC103868181, LOC103840661, LOC103854975,
LOC103831685, LOC103830669, LOC103864371, LOC103865927, LOC103844163, LOC103854977, LOC103860701, LOC103829451, LOC103871080, LOC103832065, LOC103874942, LOC103833308, LOC103870667, LOC103840901, LOC103865202, LOC103853561, LOC103867105, LOC103838191, LOC103857034, LOC103828822, LOC103870041, LOC103834200, LOC103850816, LOC103828215, LOC103841111,
LOC103863728, LOC103842725, LOC103845430, LOC103864621, LOC103873174, LOC103854066, LOC103861628, LOC103827913, LOC103829999, LOC103846860, LOC103844225, LOC103838609, LOC103872031, LOC103864454, LOC103851260, LOC103861174, LOC103870589, LOC103849213, LOC103828651, LOC103864721, LOC103866379, LOC103850164, LOC103849200, LOC103840813, LOC103862333,
LOC103872321, LOC103832526, LOC103856301, LOC103866697, LOC103867794, LOC103874203, LOC103852930, LOC103856658, LOC103851468, LOC103838238, LOC103859901, LOC103827711, LOC103834765, TRNAE-CUC, LOC103871397, LOC103838270, LOC103851215, LOC103842107, LOC103828262, LOC103836588, LOC103860455, LOC103844982, LOC103839381, LOC103839675, LOC103870547,
LOC103845999, LOC103871552, LOC103837469, LOC103866473, LOC103871676, LOC103850980, LOC103843744, LOC103867204, LOC103829440, LOC103828119, LOC103851193, LOC103843170, LOC103844951, LOC103852202, LOC103860520, LOC103852796, LOC103842138, LOC103828873, LOC103862238, LOC103841056, LOC103838434, LOC103855833, LOC103841561, LOC103841907, LOC103839460,
LOC103873812, LOC103841354, LOC103872476, LOC103867547, LOC103833897, LOC103870347, LOC103860689, LOC103844844, LOC103856084, LOC103846214, LOC103853728, LOC103871848, LOC103842700, LOC103828454, LOC103872279, LOC103843010, LOC103834879, LOC103837889, LOC103835598, LOC103874076, LOC103871580, LOC103860740, LOC103839522, LOC103835018, LOC103833221,
LOC103831348, LOC103841262, LOC103831174, LOC103865172, LOC103853778, LOC103862925, LOC103840773, LOC103843813, LOC103875144, LOC103844508, LOC103859285, LOC103859897, LOC103871394, LOC103848268, LOC103843710, LOC103853753, LOC103850438, LOC103854633, LOC103846953, LOC103869956, LOC103861025, LOC103834108, LOC103846542, LOC103851508, LOC103848620,
LOC103855362, LOC103858972, LOC103868544, LOC103835744, LOC103828715, LOC103833305, LOC103851574, LOC103855565, LOC103841145, LOC103831037, LOC103868317, LOC103834360, LOC103852811, LOC103848832, LOC103838464, LOC103848947, LOC103843702, LOC103832700, LOC103867871, LOC103843700, LOC103828817, LOC103846017, LOC103827855, LOC103869563, LOC103873976,
LOC103858741, LOC103830621, LOC103835889, LOC103874498, LOC103856135, LOC103851247, LOC103845116, LOC103865752, LOC103830207, LOC103844107, LOC103850931, LOC103872452, LOC103828972, LOC103872729, LOC103837688, LOC103845067, LOC103865132, LOC103833817, LOC103865506, LOC103833151, LOC103856975, LOC103843553, LOC103845590, LOC103847372, LOC103840795,
LOC103875074, LOC103844249, LOC103866952, LOC103831062, LOC103853332, LOC103840825, LOC103845476, LOC103853816, LOC103859330, LOC103857982, LOC103869172, LOC103862078, LOC103842840, LOC103828191, LOC103859463, LOC103872456, LOC103861836, LOC103845041, LOC103834674, LOC103861297, LOC103845549, LOC103851072, LOC103851883, LOC103863699, LOC103847308,
LOC103871141, LOC103870689, LOC103871985, LOC103831670, LOC103863049, LOC103849144, LOC103847425, LOC103835190, LOC103834575, LOC103864159, LOC103863800, LOC103834508, LOC103839279, LOC103846656, LOC103848024, LOC103829996, LOC103840158, LOC103853570, LOC103843300, LOC103854772, LOC103827535, LOC103858965, LOC103863610, LOC103858845, LOC103858660,
LOC103870400, LOC103845547, LOC103868156, LOC103847419, LOC103864094, LOC103843875, LOC103871474, LOC103857426, LOC103845792, LOC103867865, LOC103849031, LOC103830453, LOC103872305, LOC103841237, LOC103869624, LOC103862105, LOC103863203, LOC103872388, LOC103868630, LOC103861381, LOC103842447, LOC103848244, LOC103842348, LOC103873348, LOC103856300,
LOC103838961, LOC103856480, LOC103836921, LOC103841517, LOC103835645, LOC103858877, LOC103862080, LOC103865018, LOC103853623, LOC103864307, LOC103848612, LOC103865308, LOC103875047, LOC103869100, LOC103849384, LOC103829961, LOC103829736, LOC103856299, LOC103834183, LOC103856259, LOC103832016, LOC103844489, LOC103849669, LOC103852092, LOC103866761,
LOC103843598, LOC103838206, LOC103867516, LOC103875153, LOC103831802, LOC103856169, LOC103848793, LOC103869361, LOC103858582, LOC103837005, LOC103846950, LOC103871546, LOC103841803, LOC103841373, LOC103867412, LOC103833213, LOC103845859, LOC103852395, LOC103855654, LOC103834491, LOC103870075, LOC103866592, LOC103865586, LOC103859376, LOC103833591,
LOC103828184, LOC103837367, TRNAN-GUU, LOC103838699, LOC103871844, LOC103836310, LOC103846364, LOC103837262, LOC103854578, LOC103833489, LOC103828300, LOC103836747, LOC103847462, LOC103865664, LOC103858339, LOC103847404, LOC103854438, LOC103847401, LOC103868772, LOC103866459, LOC103834173, LOC103860489, LOC103829106, LOC103827570, LOC103874169,
LOC103843969, LOC103865191, LOC103867861, LOC103864432, LOC103835573, LOC103835055, LOC103833740, LOC103847899, LOC103843112, LOC103873076, LOC103864393, LOC103845172, LOC103829299, LOC103871967, LOC103845712, LOC103856943, LOC103845636, LOC103869066, LOC103851988, LOC103858780, LOC103860433, LOC103862109, LOC103850355, LOC103829031, LOC103849061,
LOC103867139, LOC103873025, LOC103844943, LOC103837258, LOC103873423, LOC103831262, LOC103835095, LOC103843031, LOC103875311, LOC103862926, LOC103865896, LOC103850494, LOC103832562, LOC103851971, LOC103867143, LOC103847374, LOC103865126, LOC103863632, LOC103838946, LOC103832879, LOC103837606, LOC103869348, LOC103838412, LOC103865751, LOC103870520,
LOC103837830, LOC103844357, LOC103842362, LOC103837746, LOC103866735, LOC103865595, LOC103834759, LOC103855597, LOC103860431, LOC103831607, LOC103852971, LOC103834982, LOC103861514, LOC103835176, LOC103833129, LOC103836061, LOC103830405, LOC103843079, LOC103829524, LOC103848360, LOC103862196, LOC103832148, LOC103855859, LOC103835305, LOC103859140,
LOC103846682, LOC103851884, LOC103852112, LOC103831137, LOC103873229, LOC103838111, LOC103833484, LOC103832790, LOC103845236, LOC103857424, LOC103872966, LOC103867717, LOC103861731, LOC103874423, LOC103857989, LOC103856678, LOC103849897, LOC103868615, LOC103835361, LOC103828136, LOC103867753, LOC103872263, LOC103844707, LOC103871536, LOC103840507,
LOC103854685, LOC103842934, LOC103855140, LOC103856172, LOC103834467, LOC103864562, LOC103855104, LOC103867575, LOC103845887, LOC103857264, LOC103873978, LOC103856421, LOC103849370, LOC103843231, LOC103858428, LOC103844310, LOC103832202, LOC103833432, LOC103835039, LOC103828442, LOC103868430, LOC103828249, LOC103869089, LOC103865828, TRNAQ-CUG,
LOC103830854, LOC103829972, LOC103866353, LOC103852397, LOC103857349, LOC103874909, LOC103862449, LOC103874500, LOC103853555, LOC103873692, LOC103862713, LOC103874093, LOC103829794, LOC103840934, LOC103832552, LOC103859621, LOC103830131, LOC103831824, LOC103857832, LOC103868064, LOC103852921, LOC103846540, LOC103854391, LOC103834751, LOC103850247,
LOC103866014, LOC103862697, LOC103837376, LOC103843447, LOC103827553, LOC103849722, LOC103861310, LOC103834559, LOC103857898, LOC103843993, LOC103861543, LOC103843735, LOC103831606, LOC103867988, LOC103851413, LOC103842976, LOC103853686, LOC103833861, LOC103836783, LOC103846587, LOC103853483, LOC103829121, LOC103836965, LOC103867267, LOC103850966,
LOC103849794, LOC103850854, LOC103833416, LOC103855176, LOC103845125, LOC103847719, LOC103871099, LOC103842441, LOC103866099, LOC103832812, LOC103871898, LOC103868358, LOC103870459, LOC103872988, LOC103857841, LOC103851109, LOC103837642, LOC103872175, LOC103853098, LOC103842660, LOC103849750, LOC103832612, LOC103856753, LOC103840834, LOC103861687,
LOC103856986, LOC103855018, LOC103855717, LOC103847491, LOC103843418, LOC103865772, LOC103844116, LOC103870565, LOC103860247, LOC103861404, LOC103839383, LOC103848150, LOC103859399, LOC103863730, LOC103829087, LOC103846855, LOC103866833, LOC103845034, LOC103853148, LOC103850983, LOC103858696, LOC103843652, LOC103837588, LOC103874312, LOC103851576,
LOC103871426, LOC103840923, LOC103838542, LOC103849209, LOC103838371, LOC103847448, LOC103827546, LOC103842168, LOC103850855, LOC103832637, LOC103847222, LOC103853620, LOC103839312, LOC103865433, LOC103829297, LOC103873124, LOC103874596, LOC103837182, LOC103849642, LOC103835721, LOC103840121, LOC103838594, LOC103832914, LOC103854689, LOC103839828,
LOC103868018, LOC103828013, LOC103849266, LOC103850195, LOC103832845, LOC103859372, LOC103836510, LOC103856751, LOC103862728, LOC103864985, LOC103827700, LOC103833590, LOC103870558, LOC103855479, LOC103830190, LOC103868567, LOC103833010, LOC103840936, LOC103835565, LOC103844762, LOC103851954, LOC103871966, LOC103830656, LOC103837609, LOC103850174,
LOC103831185, LOC103856495, LOC103855231, LOC103838912, LOC103847061, LOC103840176, LOC103833824, LOC103855421, LOC103872093, LOC103875159, LOC103843379, LOC103864291, LOC103832231, LOC103842681, LOC103851144, LOC103844945, LOC103870987, LOC103834000, LOC103845614, LOC103839759, LOC103867278, LOC103847343, LOC103874783, LOC103854585, LOC103866298,
LOC103832114, LOC103848957, LOC103840300, LOC103844883, LOC103837050, LOC103856573, LOC103845849, LOC103872370, LOC103834710, LOC103850683, LOC103838307, LOC103869892, LOC103859307, LOC103840131, LOC103836867, LOC103849030, LOC103844433, LOC103846348, LOC103836302, LOC103842169, LOC103871391, LOC103848574, LOC103865075, LOC103856356, LOC103836189,
LOC103863180, LOC103842608, LOC103863856, LOC103828533, LOC103851362, LOC103858898, LOC103874228, LOC103837675, LOC103838117, LOC103860282, LOC103834377, LOC103827727, LOC103857085, LOC103856739, LOC103836100, LOC103836086, LOC103844095, LOC103849671, LOC103836975, LOC103873795, LOC103839615, LOC103846753, LOC103842589, LOC103832303, LOC103846069,
LOC103830249, LOC103850278, LOC103875334, LOC103846647, LOC103850332, LOC103841981, LOC103829286, LOC103856646, LOC103862330, LOC103835580, LOC103860925, LOC103869421, LOC103843581, LOC103844644, LOC103853130, LOC103843480, LOC103843983, LOC103834375, LOC103837766, LOC103874768, LOC103861228, LOC103862207, LOC103860926, LOC103850037, LOC103854050,
LOC103865234, LOC103861492, LOC103831613, LOC103846262, LOC103863908, LOC103859622, LOC103859588, LOC103829485, LOC103845594, LOC103853354, LOC103858005, LOC103835537, LOC103870032, LOC103854387, LOC103864019, LOC103858061, LOC103834048, LOC103850027, LOC103838142, LOC103832925, LOC103873919, LOC103856302, LOC103829551, LOC103867924, LOC103827821,
LOC103831591, LOC103868497, LOC103869422, LOC103835930, LOC103868902, LOC103853920, LOC103857318, LOC103832460, LOC103847141, LOC103850656, LOC103872973, LOC103851688, LOC103829078, LOC103844368, LOC103855818, LOC103839823, LOC103835870, LOC103830471, LOC103844820, LOC103834111, LOC103838220, LOC103873720, LOC103850446, LOC103861312, LOC103871290,
LOC103864846, LOC103836250, LOC103845563, LOC103847068, LOC103850660, LOC103869484, LOC103840793, LOC103836980, LOC103847076, LOC103857263, LOC103836190, LOC103863401, LOC103849184, LOC103857218, LOC103845469, LOC103845769, LOC103834484, LOC103842590, LOC103864567, LOC103869095, LOC103858280, LOC103850325, LOC103833719, LOC103841499, LOC103830122,
LOC103854274, LOC103853509, LOC103839060, LOC103848006, LOC103854886, LOC103868560, LOC103872958, LOC103869798, LOC103859249, LOC103869769, LOC103867194, LOC103861944, LOC103860319, LOC103868234, LOC103860365, LOC103833045, LOC103858124, LOC103834445, LOC103867076, LOC103844172, LOC103852234, LOC103859670, LOC103864598, LOC103839643, LOC103871476,
LOC103839317, LOC103843494, LOC103841336, LOC103830702, LOC103863470, LOC103874426, LOC103851271, LOC103851352, LOC103841448, LOC103854809, LOC103842249, LOC103841919, LOC103867008, LOC103855549, LOC103858126, LOC103869853, LOC103840108, LOC103837476, LOC103865320, LOC103833983, LOC103860813, LOC103873164, LOC103857267, LOC103842293, LOC103867912,
LOC103838150, LOC103869904, LOC103849970, LOC103866208, LOC103872406, LOC103842134, LOC103853553, LOC103870255, LOC103865140, LOC103864719, LOC103841580, LOC103859241, LOC103843643, LOC103844757, LOC103856353, LOC103870968, LOC103848171, LOC103859811, LOC103832050, LOC103842588, LOC103856047, LOC103868826, LOC103869177, LOC103872535, LOC103874893,
LOC103868107, LOC103874374, LOC103842136, LOC103830824, LOC103860556, LOC103871402, LOC103862734, LOC103844323, LOC103875016, LOC103838321, LOC103864122, LOC103846244, LOC103845184, LOC103874090, LOC103869506, LOC103861673, LOC103849000, LOC103827831, LOC103850449, LOC103856716, LOC103848372, LOC103864279, LOC103867559, LOC103851368, LOC103833722,
LOC103875421, LOC103830593, LOC103874685, LOC103859629, LOC103857583, LOC103863163, LOC103857035, LOC103866361, LOC103837691, LOC103873617, LOC103840819, LOC103827837, LOC103836140, LOC103870275, LOC103839141, LOC103873624, LOC103853257, LOC103853988, LOC103832305, LOC103832181, LOC103857976, LOC103829616, LOC103871019, LOC103828167, LOC103860485,
LOC103860461, LOC103838417, LOC103835974, LOC103829696, LOC103868206, LOC103829686, LOC103874698, LOC103867676, LOC103859010, LOC103860491, LOC103865759, LOC103871025, LOC103837769, LOC103835368, LOC103861074, LOC103845416, LOC103841219, LOC103828181, LOC103857838, LOC103861291, LOC103833142, LOC103842471, LOC103862898, LOC103861799, LOC103868548,
LOC103873067, LOC103858368, LOC103861464, LOC103841387, LOC103849537, LOC103854086, LOC103869961, LOC103875078, LOC103865656, LOC103853347, LOC103855919, LOC103840941, LOC103842561, LOC103838432, LOC103859959, LOC103849201, LOC103860350, LOC103853535, LOC103870666, LOC103865431, LOC103865401, LOC103875027, LOC103856979, LOC103847328, LOC103835044,
LOC103853900, LOC103874089, LOC103836272, LOC103833227, LOC103866343, LOC103862901, LOC103839014, LOC103830515, LOC103849083, LOC103864403, LOC103860610, LOC103856666, LOC103838595, LOC103874273, LOC103835141, LOC103870642, LOC103849145, LOC103836441, LOC103835927, LOC103872875, LOC103847787, LOC103828364, LOC103873186, LOC103848295, LOC103869972,
LOC103862104, LOC103868080, LOC103828962, LOC103855735, LOC103860339, LOC103832088, LOC103838055, LOC103831812, TRNAI-AAU, LOC103831735, LOC103856733, LOC103862001, LOC103871773, LOC103871303, LOC103853673, LOC103828987, LOC103849052, LOC103829068, LOC103869354, LOC103870836, LOC103831063, LOC103838354, LOC103842090, LOC103840591, LOC103836607,
LOC103828096, LOC103875416, LOC103872977, LOC103834769, LOC103856317, LOC103871060, LOC103851710, LOC103843201, LOC103856641, LOC103871124, LOC103847339, LOC103858551, LOC103858285, LOC103840490, LOC103871994, LOC103852122, LOC103857341, LOC103873499, LOC103833365, LOC103847636, LOC103834866, LOC103874106, LOC103861760, LOC103837686, LOC103859925,
LOC103873729, LOC103859042, LOC103856036, LOC103829042, LOC103840620, LOC103847437, LOC103860532, LOC103837890, LOC103859513, LOC103866526, LOC103852490, LOC103837955, LOC103857153, LOC103837314, LOC103829446, LOC103830914, LOC103860843, LOC103835710, LOC103871870, LOC103847546, LOC103874623, LOC103834226, LOC103862413, LOC103838012, LOC103857851,
LOC103874004, LOC103835453, LOC103839725, LOC103875006, LOC103836800, LOC103841396, LOC103869178, LOC103834900, LOC103858308, LOC103846756, LOC103839029, LOC103838089, LOC103842974, LOC103860086, LOC103842941, LOC103856714, LOC103843729, LOC103873645, LOC103827784, LOC103844390, LOC103858678, LOC103842517, LOC103856743, LOC103860028, LOC103859557,
LOC103832217, LOC103849855, LOC103836320, LOC103867899, LOC103830197, LOC103827857, LOC103859451, LOC103859339, LOC103839846, LOC103846994, LOC103832502, LOC103830885, LOC103846924, LOC103851143, LOC103838710, LOC103829941, TRNAH-GUG, LOC103841545, LOC103841529, LOC103830264, LOC103838499, LOC103847464, LOC103855229, LOC103839454, LOC103839229,
LOC103829400, LOC103856961, LOC103848802, LOC103869368, LOC103838873, LOC103835274, LOC103851633, LOC103864445, LOC103838731, LOC103843257, LOC103863994, LOC103854052, LOC103834117, LOC103844245, LOC103870670, LOC103850825, LOC103859515, LOC103870074, LOC103848625, LOC103846035, LOC103866303, LOC103828727, LOC103846819, LOC103866961, LOC103840369,
LOC103847306, LOC103851147, LOC103846312, LOC103866369, LOC103856752, LOC103834760, LOC103858842, LOC103866893, LOC103847139, LOC103856327, LOC103843899, LOC103837100, LOC103839604, LOC103845091, LOC103874059, LOC103872090, LOC103857562, LOC103840135, LOC103868021, LOC103838374, LOC103864091, LOC103828544, LOC103833311, LOC103870171, LOC103861497,
LOC103859083, LOC103854469, LOC103864128, LOC103857819, LOC103833479, LOC103844300, LOC103832146, LOC103848236, LOC103873357, LOC103833398, LOC103857611, LOC103827798, LOC103860851, LOC103843723, LOC103834587, LOC103868417, LOC103867720, LOC103834890, LOC103828202, LOC103847358, LOC103853223, LOC103854532, LOC103850465, LOC103828389, LOC103855931,
LOC103859728, LOC103871833, LOC103835243, LOC103850194, LOC103867066, LOC103851981, LOC103859834, LOC103872010, LOC103866687, LOC103874275, LOC103874162, LOC103831031, LOC103851326, LOC103830750, LOC103857761, LOC103861496, LOC103843532, LOC103857654, LOC103849714, LOC103842693, LOC103835639, LOC103828787, LOC103868476, LOC103839501, LOC103859500,
LOC103835980, LOC103853495, LOC103859742, LOC103841320, LOC103831907, LOC103860101, LOC103874187, LOC103844664, LOC103839777, LOC103856770, LOC103855551, LOC103842258, LOC103870943, LOC103842331, LOC103835566, LOC103840495, LOC103838797, LOC103831694, LOC103838585, LOC103855470, LOC103862737, LOC103863701, LOC103859538, LOC103853152, LOC103868127,
LOC103871194, LOC103866174, LOC103849154, LOC103872884, LOC103851693, LOC103844632, LOC103864599, LOC103868321, LOC103870656, LOC103835948, LOC103855204, LOC103828576, LOC103858520, LOC103851569, TRNAR-UCU, LOC103845243, LOC103874218, LOC103869029, LOC103858291, LOC103858930, LOC103829591, LOC103831782, LOC103862137, LOC103870626, LOC103845991,
LOC103834514, LOC103830956, LOC103860589, LOC103855586, LOC103832505, LOC103865569, LOC103859120, LOC103858329, LOC103864545, LOC103861708, LOC103834101, LOC103870129, LOC103836655, LOC103838173, LOC103839400, LOC103839540, LOC103865248, LOC103855867, LOC103850396, LOC103874646, LOC103865575, LOC103860631, LOC103865195, TRNAP-AGG, LOC103859574,
LOC103874826, LOC103875293, LOC103831594, LOC103861540, LOC103852396, LOC103833070, LOC103849820, LOC103867084, LOC103846332, LOC103831917, LOC103865287, LOC103858642, LOC103838395, LOC103862955, LOC103840972, LOC103830184, LOC103871315, LOC103845761, LOC103844287, LOC103849146, LOC103864235, LOC103854735, LOC103842175, LOC103831263, LOC103850534,
LOC103856247, LOC103831418, LOC103846282, LOC103862294, LOC103839264, LOC103862599, LOC103838919, LOC103852368, LOC103854374, LOC103866026, LOC103832404, LOC103872800, LOC103856126, LOC103844781, LOC103866316, LOC103864041, LOC103851692, LOC103830415, LOC103842454, LOC103856370, LOC103852231, LOC103830465, LOC103855631, LOC103875298, LOC103861254,
LOC103874167, LOC103867670, LOC103872647, LOC103851857, LOC103847423, LOC103828810, LOC103852461, LOC103859015, LOC103834291, LOC103869055, LOC103867945, LOC103836353, LOC103861197, LOC103872562, LOC103863377, LOC103850941, LOC103854948, LOC103833061, LOC103837999, LOC103870822, LOC103849186, LOC103833012, LOC103853485, LOC103864346, LOC103829787,
LOC103839200, LOC103850433, LOC103863850, LOC103858492, LOC103840655, LOC103854533, LOC103835811, LOC103842576, LOC103868297, LOC103839007, LOC103828626, LOC103856561, LOC103871624, LOC103836746, LOC103846962, LOC103832179, LOC103838154, LOC103843393, LOC103828795, LOC103850635, LOC103828541, LOC103870091, LOC103856386, LOC103845042, LOC103852917,
LOC103864815, LOC103859274, LOC103831879, LOC103868830, LOC103850271, LOC103845105, LOC103871031, LOC103831631, LOC103829687, LOC103843018, LOC103850589, LOC103871968, LOC103828111, LOC103865808, LOC103861972, LOC103836623, LOC103856395, LOC103849836, LOC103874529, LOC103862555, LOC103842089, LOC103858000, LOC103859171, LOC103843409, LOC103868680,
LOC103829633, LOC103839042, LOC103835285, LOC103851437, LOC103844284, LOC103840742, LOC103831984, LOC103857108, LOC103868051, LOC103838860, LOC103847124, LOC103838930, LOC103851638, LOC103851885, LOC103875347, LOC103854712, LOC103868744, LOC103855854, LOC103840164, LOC103847042, LOC103834946, LOC103830715, LOC103844358, LOC103827767, LOC103849290,
LOC103851956, LOC103828706, LOC103834495, LOC103843425, LOC103856228, LOC103851781, LOC103835477, LOC103838189, LOC103842145, LOC103870194, LOC103855668, LOC103836857, LOC103840053, LOC103861603, LOC103855736, LOC103833167, LOC103857703, LOC103832015, LOC103869155, LOC103852539, LOC103863619, LOC103844842, LOC103828664, LOC103831560, LOC103858173,
LOC103851821, LOC103872515, LOC103851728, LOC103873480, LOC103867449, LOC103867358, LOC103835769, LOC103862393, LOC103855407, LOC103833881, LOC103854407, LOC103827719, LOC103830016, LOC103842643, LOC103832959, LOC103832025, LOC103828122, LOC103868970, LOC103852171, LOC103874787, LOC103859038, LOC103863896, LOC103856340, LOC103842649, LOC103867477,
LOC103843869, LOC103872119, LOC103871318, LOC103841466, LOC103855769, LOC103871837, LOC103870128, LOC103866154, LOC103865298, LOC103872683, LOC103830399, LOC103840136, LOC103864668, LOC103870574, LOC103869527, LOC103871778, LOC103873786, LOC103862126, LOC103843082, LOC103872249, LOC103849137, LOC103858212, LOC103848816, LOC103829080, LOC103830204,
LOC103854160, LOC103847130, LOC103845631, LOC103839736, LOC103831470, LOC103832636, LOC103856402, LOC103834151, LOC103857396, LOC103850626, LOC103861363, LOC103855048, LOC103873223, LOC103857653, LOC103864508, LOC103828455, LOC103844786, LOC103875214, LOC103875115, LOC103837700, LOC103862775, LOC103844188, LOC103872150, LOC103830807, LOC103831146,
LOC103845227, LOC103870982, LOC103851580, LOC103866481, LOC103875271, LOC103850309, LOC103873957, LOC103841718, LOC103832598, LOC103840437, LOC103827757, LOC103868396, LOC103842418, LOC103858878, LOC103857329, LOC103842315, LOC103839889, LOC103851483, LOC103874109, LOC103841719, LOC103842252, LOC103833669, LOC103846129, LOC103858718, LOC103864948

Regulon: LOC103830925 targets
